LPS lipid A biosynthesis in Sutterella parvirubra YIT 11816

Class: Bacterial outer membrane biogenesis. Proteins placed by automatic annotation (unreviewed entries).

Member: glucosamine-1-phosphate N-acetyltransferase (EC 2.3.1.157); UDP-N-acetylglucosamine diphosphorylase (EC 2.7.7.23). Genes: glmU (HMPREF9440_01490, H3KFH3)
  alpha-D-glucosamine 1-phosphate + acetyl-CoA = N-acetyl-alpha-D-glucosamine 1-phosphate + CoA + H(+) [RHEA:13725]
  N-acetyl-alpha-D-glucosamine 1-phosphate + UTP + H(+) = UDP-N-acetyl-alpha-D-glucosamine + diphosphate [RHEA:13509]
Member: lipid-A-disaccharide synthase (EC 2.4.1.182). Genes: lpxB (HMPREF9440_02272, H3KHM6)
  a lipid X + a UDP-2-N,3-O-bis[(3R)-3-hydroxyacyl]-alpha-D-glucosamine = a lipid A disaccharide + UDP + H(+) [RHEA:67828]
